Organism: Streptomyces calvus. Proteins placed by automatic annotation (unreviewed entries).

Member: phosphoenolpyruvate carboxykinase (GTP) (EC 4.1.1.32). Genes: pckG (CD934_11945, A0A514JPW3)
  oxaloacetate + GTP = phosphoenolpyruvate + GDP + CO2 [RHEA:10388]
Member: fructose-bisphosphatase (EC 3.1.3.11). Genes: glpX (CD934_11505, A0A514JRA7)
  beta-D-fructose 1,6-bisphosphate + H2O = beta-D-fructose 6-phosphate + phosphate [RHEA:11064]
Member: glucose-6-phosphate isomerase (EC 5.3.1.9). Genes: pgi (CD934_03815, A0A514JKM6), pgi (CD934_25895, A0A514JWM3)
  alpha-D-glucose 6-phosphate = beta-D-fructose 6-phosphate [RHEA:11816]
Member: triose-phosphate isomerase (EC 5.3.1.1). Genes: tpiA (CD934_25880, A0A514JWE8)
  D-glyceraldehyde 3-phosphate = dihydroxyacetone phosphate [RHEA:18585]

Pathway: gluconeogenesis (carbohydrate biosynthesis) in Streptomyces calvus.
